UDP-alpha-D-glucuronate biosynthesis in Vreelandella arcis

Class: Nucleotide-sugar biosynthesis. Proteins placed by automatic annotation (unreviewed entries).

Sub-pathway: UDP-alpha-D-glucuronate from UDP-alpha-D-glucose
Step 1 of 1: UDP-glucose 6-dehydrogenase (EC 1.1.1.22). Genes: SAMN04487951_12247 (A0A1H0IXY7)
  UDP-alpha-D-glucose + 2 NAD(+) + H2O = UDP-alpha-D-glucuronate + 2 NADH + 3 H(+) [RHEA:23596]
